pyrimidine deoxyribonucleotides de novo biosynthesis II

Organism: Coccomyxa subellipsoidea C-169
Source: CsubellipsoideaCyc 1.0 (computationally predicted pathway/genome database)

Reaction steps:
1. formate + CTP + H+ => dCTP + CO2 + H2O (EC 1.1.98; RXN0-723)
   no enzyme is linked to this step in the database
2. H+ + H2O + dCTP => ammonium + dUTP (EC 3.5.4.13; DCTP-DEAM-RXN)
   no enzyme is linked to this step in the database
3. formate + UTP + H+ => dUTP + CO2 + H2O (EC 1.1.98; RXN0-724)
   no enzyme is linked to this step in the database
4. dUTP + H2O => H+ + dUMP + diphosphate (EC 3.6.1.23, 3.6.1.9; DUTP-PYROP-RXN)
   enzyme: deoxyuridine triphosphatase, encoded by 21846; evidence: computational
   follows step 2
5. a 5,10-methylenetetrahydrofolate + dUMP => dTMP + a 7,8-dihydrofolate (EC 2.1.1.45; THYMIDYLATESYN-RXN)
   enzyme: thymidylate synthase, encoded by 37014; evidence: computational
6. ATP + dTMP => ADP + dTDP (EC 2.7.4.12, 2.7.4.13, 2.7.4.9; DTMPKI-RXN)
   enzyme: dTMP kinase, encoded by 48524; evidence: computational
7. dTDP + ATP => dTTP + ADP (EC 2.7.4.6; DTDPKIN-RXN)
   no enzyme is linked to this step in the database

Genes (5): 21846, 37014, 48524, 25723, 33687

Identifier: PWY-7187
Pathway class: Pyrimidine Deoxyribonucleotide De Novo Biosynthesis
Part of: superpathway of pyrimidine deoxyribonucleotides de novo biosynthesis (E. coli)
Linked pathways: dCTP -> pyrimidine deoxyribonucleotides de novo biosynthesis I; CTP -> superpathway of pyrimidine ribonucleotides de novo biosynthesis; UTP -> superpathway of pyrimidine ribonucleotides de novo biosynthesis

Summary:
General Background

Pyrimidine and purine nucleoside triphosphates are the activated precursors of DNA and RNA. The pyrimidine deoxyribonucleoside triphosphates dCTP and dTTP are incorporated into DNA while the ribonucleoside triphosphates CTP and UTP are incorporated into RNA. In addition, their diphosphates form activated derivatives of other molecules, such as UDP-α-D-glucose, CMP-3-deoxy-β-D-manno-octulosonate and dTDP-α-D-fucopyranose, for use in biosynthesis of polysaccharides, glycoproteins and phospholipids [PMID 9576794, 12369616, 16024685, 16669783].

In addition to de novo biosynthesis, salvage pathways reutilize exogenous free bases and nucleosides and some of the resulting pyrimidine nucleotides can enter the de novo biosynthesis pathways (see pyrimidine ribonucleosides salvage I, pyrimidine nucleobases salvage I and pyrimidine deoxyribonucleosides salvage). The de novo biosynthetic pathways consume relatively large amounts of high energy phosphate and reducing power, and thus organisms prefer to use salvage pathways when possible. However, the de novo biosynthetic pathways are necessary when exogenous precursors are limiting. In order to conserve resources, the de novo pathways are regulated both by allosteric enzymes and at the gene expression level. These essential, evolutionarily conserved biosynthetic and salvage pathways are found in both prokaryotes and eukaryotes.

The pyrimidine nucleotide de novo biosynthetic pathway derives in part from the central metabolic precursors oxaloacetate and D-ribose 5-phosphate. L-aspartate, a precursor of pyrimidine ribonucleotides, is derived from oxaloacetate, which is generated in the TCA cycle.

About This Pathway

The pathway shown here illustrates a route in which the pyrimidine ribonucleotides CTP and UTP are converted to the deoxyribonucleotides dCTP and dUTP, which are subsequently modified to other deoxyribonucleotides, including the thymine deoxyribonucleoside triphosphate dTTP. While most organisms utilize a different route (see pyrimidine deoxyribonucleotides de novo biosynthesis I), this pathway is found in bacteria that possess two specialized enzymes - ribonucleoside-triphosphate reductase (EC 1.17.4.2), an enzyme that can reduce nucleoside triphosphates to their respective deoxynucleoside triphosphates (most organism posses EC 1.17.4.1, which can only accept nucleoside diphosphates), and dCTP deaminase (EC 3.5.4.13), an enzyme that can deaminate dCTP to dUMP.

In this pathway the deoxyribonucleotide dUTP is formed in two ways - by the direct reduction of UTP, and by the deamination of dCTP, which is formed from CTP either directly by ribonucleoside-triphosphate reductase, or in two steps, as described in pyrimidine deoxyribonucleotides de novo biosynthesis I. Once formed, dUTP is dephosphorylated to dUMP. Deamination of dCTP is the major route for de novo formation of dUMP in aerobically-growing Escherichia coli. It supplies 70-80% of total dUMP [PMID 17651436].

Formation of the DNA-specific end product dTTP requires reductive methylation of dUMP to dTMP by 5,10-methylenetetrahydropteroyl mono-L-glutamate catalyzed by thymidylate synthase (EC 2.1.1.45). The enzyme only accepts the mono-phosphorylated form dUMP. Thus, the first deoxyuridine nucleotide that is formed in this route,, dUTP, needs to be converted to the monophosphate form by the removal of a diphosphate group, resulting in dUMP.

Once dTMP is formed, two phosphorylations follow to form dTTP. The first step is catalyzed by the highly specific dTMP kinase, while the second step is catalyzed by the broad substrate range enzyme nucleoside diphosphate kinase.
